Novobiocin biosynthesis - Actinomyces massiliensis
KEGG pathway amas00401
Organism: Actinomyces massiliensis (Prokaryotes > Bacteria > Actinomycetota > Actinomyces)
The steps and any description are KEGG's general ones. This genome's genes are matched to them by orthology.
Class: Metabolism > Biosynthesis of other secondary metabolites

Reactions:
* L-Tyrosine <=> 3-(4-Hydroxyphenyl)pyruvate. L-Tyrosine + 2-Oxoglutarate <=> 3-(4-Hydroxyphenyl)pyruvate + L-Glutamate (R00734, EC 2.6.1.1, 2.6.1.9). Catalysed by aspartate aminotransferase: QU670_03295; histidinol-phosphate aminotransferase: hisC (QU670_00485), QU670_05830.
* Prephenate => 3-(4-Hydroxyphenyl)pyruvate. Prephenate + NAD+ <=> 3-(4-Hydroxyphenyl)pyruvate + CO2 + NADH + H+ (R01728, EC 1.3.1.12). Catalysed by prephenate dehydrogenase: QU670_08355.
